Fructose and mannose metabolism in Fructobacillus pseudoficulneus DSM 15468
Subsystem of AGORA2 Fructobacillus pseudoficulneus DSM 15468, a genome-scale metabolic model of Fructobacillus pseudoficulneus DSM 15468, version 2.01. It holds 5 reactions and 4 genes.

- D-Mannose 6-phosphate <=> D-Fructose 6-phosphate in the cytosol. Mannose-6-Phosphate Isomerase (EC 5.3.1.8), encoded by BLW39_RS04455.
- D-Fructose 6-phosphate + phosphate => Acetyl phosphate + D-Erythrose 4-phosphate + H2O in the cytosol. D-Fructose-6-phosphate D-erythrose-4-phosphate-lyase (EC 4.1.2.22), encoded by BLW39_RS04505.
- D-Mannitol + NAD+ <=> D-Fructose + H+ + NADH in the cytosol. D-mannitol dehydrogenase (EC 1.1.1.67, 1.1.1.11), no gene assigned.
- ATP + D-Fructose => ADP + D-Fructose 6-phosphate + H+ in the cytosol. Hexokinase (D-Fructose:ATP) (EC 2.7.1.1, 2.7.1.4), encoded by BLW39_RS04955.
- NAD+ + D-glucitol => D-Fructose + H+ + NADH in the cytosol. D-Sorbitol Dehydrogenase (D-Fructose Producing) (EC 1.1.1.14, 1.1.1.15), encoded by BLW39_RS03285.